Organism: Leucobacter massiliensis. Proteins placed by automatic annotation (unreviewed entries).

Sub-pathway: sn-glycerol 3-phosphate from glycerol
Step 1 of 1: glycerol kinase (EC 2.7.1.30). Genes: glpK (B4915_02410, A0A2S9QQT8)
  glycerol + ATP = sn-glycerol 3-phosphate + ADP + H(+) [RHEA:21644]

Pathway: glycerol degradation via glycerol kinase pathway (polyol metabolism) in Leucobacter massiliensis.
